pyrimidine ribonucleosides salvage I

Organism: Brachypodium distachyon
Source: BrachypodiumCyc table of 20230103 (computationally predicted pathway/genome database)

Identifier: PWY-7193
Pathway class: Pyrimidine Nucleotide Salvage
Part of: superpathway of pyrimidine ribonucleosides salvage
Linked pathways: CMP -> CMP phosphorylation; UMP -> UTP and CTP de novo biosynthesis
Evidence in the reference record: experimental

Summary (from the reference record of this pathway):
General Background The essential ribonucleoside triphosphates (UTP and CTP) can be synthesized either de novo (see superpathway of pyrimidine ribonucleotides de novo biosynthesis) or by utilizing free pyrimidine bases (uracil and cytosine) or their nucleosides (uridine and cytidine) by importing them from the environment. Both free bases and nucleosides can be imported into the cell by specialized transporters [PMID 8982282, 22616996, 22857534]. On the other hand, nucleotides (which are phosphorylated) can not be imported due to their negative charge, and thus can not be salvaged from the environment. Salvage is very important for many types of organisms and cells. Studies with the plant Arabidopsis thaliana showed that uracil salvage is necessary for early development [PMID 19563437] and that uridine salvage plays a crucial role in photoassimilate allocation and partioning [PMID 21828290]. The inability to salvage uracil caused a light-dependent dramatic pale-green to albino phenotype, dwarfism and the inability to produce viable progeny in loss-of-function mutants [PMID 19563437]. In mammals it is generally accepted that only the liver and kidney maintain de novo pyrimidine and purine synthesis, and supply other tissues and organs, including the brain, with pyrimidine nucleosides (mainly uridine) and purine nucleosides and bases for nucleotide synthesis [PMID 11782482, 15772079, 16769123]. Any of the pyrimidine bases and pyrimidine nucleosides can in theory serve as a total source of pyrimidine for ribonucleoside triphosphates biosynthesis (and subsequently for deoxyribonucleoside triphosphates synthesis). It is well documented that yeast prefer to salvage nucleobases, while animals prefer the salvage of nucleosides. About This Pathway The key enzyme in this salvage pathway is uridine-cytidine kinase (also known as uridine kinase, EC 2.7.1.48). This enzyme catalyzes the phosphorylation of the nucleosides uridine and cytidine to their monophosphate forms. The enzyme is found in archaea, bacteria, fungi, plants and animals, although some differences exists among the enzymes. For example, the enzyme from Escherichia coli prefers GTP as the phosphate donor [PMID 211379], while the mammalian enzyme prefers ATP. The enzymes from Arabidopsis thaliana are dual-domain proteins, with the second domain resembling EC 2.4.2.9, uracil phosphoribosyltransferase, although they were shown to lack such activity [PMID 19563437]. Another enzyme that participates in the salvage of nucleosides is cytidine deaminase (EC 3.5.4.5). It has been shown in Escherichia coli that exogenously supplied cytidine is not directly converted to CMP. Instead, a very active cytidine deaminase converts it rapidly to uridine, which is phosphorylated to UMP, and eventually converted to UTP and CTP. However, exogenously supplied cytidine will be phosphorylated to CMP if cytidine deaminase is blocked by mutation. This pathway was shown to be the exclusive pyrimidine ribonucleoside salvage pathway operating in potato tubers [PMID 12244448].

Steps:
1. H+ + H2O + cytidine => uridine + ammonium (EC 3.5.4.5; CYTIDEAM2-RXN)
   enzyme: cytidine deaminase, encoded by Bradi2g48040
2. uridine + ATP => H+ + UMP + ADP (EC 2.7.1.48; URIDINEKIN-RXN)
   enzyme: uridine kinase, encoded by Bradi3g10140, Bradi3g41130, Bradi3g52910, Bradi4g02607, Bradi4g34600, Bradi4g38030, Bradi4g42410, Bradi5g05077
3. cytidine + ATP => CMP + ADP + H+ (EC 2.7.1.48, 2.7.1.213; CYTIKIN-RXN)
   no enzyme is linked to this step in the database

Genes (9): Bradi2g48040, Bradi3g10140, Bradi3g41130, Bradi3g52910, Bradi4g02607, Bradi4g34600, Bradi4g38030, Bradi4g42410, Bradi5g05077
